Organism: Kushneria konosiri. Proteins placed by automatic annotation (unreviewed entries).

Sub-pathway: pyridoxal 5'-phosphate from pyridoxine 5'-phosphate
Step 1 of 1: pyridoxal 5'-phosphate synthase (EC 1.4.3.5). Genes: pdxH (B9G99_14660, A0A2Z2H950)
  pyridoxine 5'-phosphate + O2 = pyridoxal 5'-phosphate + H2O2 [RHEA:15149]
  pyridoxamine 5'-phosphate + O2 + H2O = pyridoxal 5'-phosphate + H2O2 + NH4(+) [RHEA:15817]

Pathway: pyridoxal 5'-phosphate salvage (cofactor metabolism) in Kushneria konosiri.
